Prephenate biosynthesis in Alicyclobacillus sacchari

Class: Metabolic intermediate biosynthesis. Proteins placed by automatic annotation (unreviewed entries).

Sub-pathway: prephenate from chorismate
Step 1 of 1: chorismate mutase (EC 5.4.99.5). Genes: C7445_102282 (A0A4R8LU85)
  chorismate = prephenate [RHEA:13897]
